Butanoate metabolism - Streptococcus porcinus
KEGG pathway spoc00650
Organism: Streptococcus porcinus (Prokaryotes > Bacteria > Bacilli > Streptococcus)
Genes are placed on KEGG's reference pathway by orthology. The organism may not use every step.
Class: Metabolism > Carbohydrate metabolism

## Reactions
* Acetoacetyl-CoA + Acetyl-CoA => (S)-3-Hydroxy-3-methylglutaryl-CoA. (S)-3-Hydroxy-3-methylglutaryl-CoA + CoA <=> Acetyl-CoA + H2O + Acetoacetyl-CoA (R01978, EC 2.3.3.10). Catalysed by hydroxymethylglutaryl-CoA synthase: mvaS (NCTC10925_01057).
* Succinate semialdehyde => Succinate. Succinate semialdehyde + NAD+ + H2O <=> Succinate + NADH + H+ (R00713, EC 1.2.1.16). Catalysed by succinate-semialdehyde dehydrogenase / glutarate-semialdehyde dehydrogenase: gabD1 (NCTC10925_00806).
* Succinate semialdehyde => Succinate. Succinate semialdehyde + NADP+ + H2O <=> Succinate + NADPH + H+ (R00714, EC 1.2.1.16, 1.2.1.79). Catalysed by succinate-semialdehyde dehydrogenase / glutarate-semialdehyde dehydrogenase: gabD1.
* Pyruvate => Acetyl-CoA. Acetyl-CoA + Formate <=> CoA + Pyruvate (R00212, EC 2.3.1.54). Catalysed by formate C-acetyltransferase: pfl (NCTC10925_01680).
* Pyruvate => (S)-2-Acetolactate. (S)-2-Acetolactate + CO2 <=> 2 Pyruvate (R00226, EC 2.2.1.6). Catalysed by acetolactate synthase I/II/III large subunit: alsS (NCTC10925_00759).
* (S)-2-Acetolactate => (R)-Acetoin. (S)-2-Acetolactate <=> (R)-Acetoin + CO2 (R02948, EC 4.1.1.5). Catalysed by acetolactate decarboxylase: aldB (NCTC10925_00760).
* Butanal => Butanoyl-CoA. Butanal + CoA + NAD+ <=> Butanoyl-CoA + NADH + H+ (R01172, EC 1.2.1.10). Catalysed by acetaldehyde dehydrogenase / alcohol dehydrogenase: adhE (NCTC10925_00067).
* Butanoyl-CoA <=> Butanoylphosphate. Butanoyl-CoA + Orthophosphate <=> CoA + Butanoylphosphate (R01174, EC 2.3.1.19). Catalysed by phosphate butyryltransferase: pta_1 (NCTC10925_00400).
* Butanoic acid <=> Butanoylphosphate. ATP + Butanoic acid <=> ADP + Butanoylphosphate (R01688, EC 2.7.2.7). Catalysed by butyrate kinase: buk2 (NCTC10925_00401).
* (S)-3-Hydroxybutanoyl-CoA <=> Acetoacetyl-CoA. (S)-3-Hydroxybutanoyl-CoA + NADP+ <=> Acetoacetyl-CoA + NADPH + H+ (R01976, EC 1.1.1.157). Catalysed by 3-hydroxybutyryl-CoA dehydrogenase: paaH (NCTC10925_01637).
* Glutaconyl-1-CoA => Crotonoyl-CoA. Glutaconyl-1-CoA <=> Crotonoyl-CoA + CO2 (R03028, EC 1.3.8.6, 7.2.4.5). Catalysed by carboxybiotin decarboxylase: oadB (NCTC10925_01697); glutaconyl-CoA/methylmalonyl-CoA decarboxylase subunit gamma: gcdC (NCTC10925_01698).
